Respiratory complex II (succinate dehydrogenase) in Selaginella moellendorffii

Organism: Selaginella moellendorffii. PlantSEED functional roles with their genes and reactions; genes were assigned by protein similarity to curated Arabidopsis enzymes.

Succinate dehydrogenase (ubiquinone) flavoprotein subunit SDH1/SDHA (EC 1.3.5.1)
  genes: 440964
  Succinate + Ubiquinone-8 => Fumarate + Ubiquinol-8
Succinate dehydrogenase (ubiquinone) iron-sulfur subunit SDH2/SDHB (EC 1.3.5.1)
  genes: 118126, 108358, 85593, 57580, 82638, 86191
  Succinate + Ubiquinone-8 => Fumarate + Ubiquinol-8
Succinate dehydrogenase (ubiquinone) plant-specific subunit SDH5
  genes: 439230
  Succinate + Ubiquinone-8 => Fumarate + Ubiquinol-8
Succinate dehydrogenase (ubiquinone) plant-specific subunit SDH6
  genes: 403366
  Succinate + Ubiquinone-8 => Fumarate + Ubiquinol-8

Class: Energy

MetaCyc pathways covered: aerobic respiration I (cytochrome c); aerobic respiration III (alternative oxidase pathway)